Alanine, aspartate and glutamate metabolism - Fervidibacter sacchari
KEGG pathway fsh00250
Organism: Fervidibacter sacchari (Prokaryotes > Bacteria > Bacteria incertae sedis > Fervidibacter)
Projected from a reference pathway through KEGG orthologs, so not all of it need apply to this organism.
Class: Metabolism > Amino acid metabolism

Reactions
Succinate semialdehyde => Succinate. Succinate semialdehyde + NAD+ + H2O <=> Succinate + NADH + H+ (R00713, EC 1.2.1.16). Catalysed by succinate-semialdehyde dehydrogenase / glutarate-semialdehyde dehydrogenase: Q2T83_13745.
Succinate semialdehyde => Succinate. Succinate semialdehyde + NADP+ + H2O <=> Succinate + NADPH + H+ (R00714, EC 1.2.1.16, 1.2.1.79). Catalysed by succinate-semialdehyde dehydrogenase / glutarate-semialdehyde dehydrogenase: Q2T83_13745.
L-Glutamate <=> Ammonia + 2-Oxoglutarate. L-Glutamate + NAD+ + H2O <=> 2-Oxoglutarate + Ammonia + NADH + H+ (R00243, EC 1.4.1.3). Catalysed by glutamate dehydrogenase (NAD(P)+): Q2T83_04495, Q2T83_12815.
L-Glutamate <=> Ammonia + 2-Oxoglutarate. L-Glutamate + NADP+ + H2O <=> 2-Oxoglutarate + Ammonia + NADPH + H+ (R00248, EC 1.4.1.13, 1.4.1.3). Catalysed by glutamate dehydrogenase (NAD(P)+): Q2T83_04495, Q2T83_12815; glutamate synthase (NADPH) large chain: Q2T83_10820; glutamate synthase (NADPH) small chain: Q2T83_17005.
L-Glutamine + 2-Oxoglutarate => L-Glutamate. 2 L-Glutamate + NADP+ <=> L-Glutamine + 2-Oxoglutarate + NADPH + H+ (R00114, EC 1.4.1.13). Catalysed by glutamate synthase (NADPH) large chain: Q2T83_10820; glutamate synthase (NADPH) small chain: Q2T83_17005.
L-Glutamate => L-Glutamine. ATP + L-Glutamate + Ammonia <=> ADP + Orthophosphate + L-Glutamine (R00253, EC 6.3.1.2). Catalysed by glutamine synthetase: glnA (Q2T83_09195).
L-Glutamine => Ammonia + L-Glutamate. L-Glutamine + H2O <=> L-Glutamate + Ammonia (R00256, EC 3.5.1.2, 6.3.5.5). Catalysed by carbamoyl-phosphate synthase large subunit: carB (Q2T83_07220); carbamoyl-phosphate synthase small subunit: carA (Q2T83_07255); phosphoribosylformylglycinamidine synthase subunit PurQ / glutaminase: purQ (Q2T83_14110).
L-Glutamine => Carbamoyl phosphate. 2 ATP + L-Glutamine + HCO3- + H2O <=> 2 ADP + Orthophosphate + L-Glutamate + Carbamoyl phosphate (R00575, EC 6.3.5.5). Catalysed by carbamoyl-phosphate synthase large subunit: carB; carbamoyl-phosphate synthase small subunit: carA.
L-Glutamine => D-Glucosamine 6-phosphate. L-Glutamine + D-Fructose 6-phosphate <=> L-Glutamate + D-Glucosamine 6-phosphate (R00768, EC 2.6.1.16). Catalysed by glutamine---fructose-6-phosphate transaminase (isomerizing): glmS (Q2T83_05540).
L-Glutamine => 5-Phosphoribosylamine. 5-Phosphoribosylamine + Diphosphate + L-Glutamate <=> L-Glutamine + 5-Phospho-alpha-D-ribose 1-diphosphate + H2O (R01072, EC 2.4.2.14). Catalysed by amidophosphoribosyltransferase: purF (Q2T83_11425).
Pyruvate => L-Alanine. L-Alanine + NAD+ + H2O <=> Pyruvate + Ammonia + NADH + H+ (R00396, EC 1.4.1.1). Catalysed by alanine dehydrogenase: Q2T83_10700.
L-Alanine => Pyruvate. L-Alanine + Glyoxylate <=> Pyruvate + Glycine (R00369, EC 2.6.1.44). Catalysed by alanine-glyoxylate transaminase / serine-glyoxylate transaminase / serine-pyruvate transaminase: Q2T83_17390.
L-Aspartate <=> Oxaloacetate. L-Aspartate + 2-Oxoglutarate <=> Oxaloacetate + L-Glutamate (R00355, EC 2.6.1.1). Catalysed by aspartate aminotransferase: Q2T83_16125.
L-Aspartate => Oxaloacetate. L-Aspartate + H2O + Oxygen <=> Oxaloacetate + Ammonia + Hydrogen peroxide (R00357, EC 1.4.3.16). Catalysed by L-aspartate oxidase: Q2T83_08760.
L-Aspartate <=> L-Asparagine. ATP + L-Aspartate + L-Glutamine + H2O <=> AMP + Diphosphate + L-Asparagine + L-Glutamate (R00578, EC 6.3.5.4). Catalysed by asparagine synthase (glutamine-hydrolysing): asnB (Q2T83_07880).
L-Aspartate => N6-(1,2-Dicarboxyethyl)-AMP. GTP + IMP + L-Aspartate <=> GDP + Orthophosphate + N6-(1,2-Dicarboxyethyl)-AMP (R01135, EC 6.3.4.4). Catalysed by adenylosuccinate synthase: Q2T83_13015.
N6-(1,2-Dicarboxyethyl)-AMP => Fumarate. N6-(1,2-Dicarboxyethyl)-AMP <=> Fumarate + AMP (R01083, EC 4.3.2.2). Catalysed by adenylosuccinate lyase: purB (Q2T83_09985).
L-Aspartate => N-Carbamoyl-L-aspartate. Carbamoyl phosphate + L-Aspartate <=> Orthophosphate + N-Carbamoyl-L-aspartate (R01397, EC 2.1.3.2). Catalysed by aspartate carbamoyltransferase catalytic subunit: Q2T83_07285.
L-Aspartate => N-(L-Arginino)succinate. ATP + L-Citrulline + L-Aspartate <=> AMP + Diphosphate + N-(L-Arginino)succinate (R01954, EC 6.3.4.5). Catalysed by argininosuccinate synthase: Q2T83_15000.
N-(L-Arginino)succinate => Fumarate. N-(L-Arginino)succinate <=> Fumarate + L-Arginine (R01086, EC 4.3.2.1). Catalysed by argininosuccinate lyase: argH (Q2T83_09470).
